Riboflavin metabolism in Lachancea fermentati
Subsystem of ecModel (Yeast-Species-GEMs, ec_Lachancea_fermentati_GEM), a genome-scale metabolic model of Lachancea fermentati. It holds 10 reactions and 11 genes.

- FMN + H2O => phosphate + riboflavin in the extracellular. acid phosphatase (secreted) (EC 3.1.3.2), encoded by PHO5 or PHO11 or PHO3 or PHO12.
- ATP + FMN + H+ => diphosphate + FAD in the cytoplasm. FMN adenylyltransferase (EC 2.7.7.2), encoded by FAD1.
- GTP + 3 H2O => 2,5-diamino-4-hydroxy-6-(5-phosphoribosylamino)pyrimidine + diphosphate + formate + 2 H+ in the cytoplasm. GTP cyclohydrolase II (EC 3.5.4.25), encoded by RIB1.
- 2,5-diamino-4-hydroxy-6-(5-phosphoribosylamino)pyrimidine + H+ + NADPH => 2,5-diamino-6-(5-phosphono)ribitylamino-4(3H)-pyrimidinone + NADP(+) in the cytoplasm. 2,5-diamino-6-ribosylamino-4(3H)-pyrimidinone 5'-phosphate reductase (NADPH) (EC 1.1.1.302), encoded by RIB7.
- 2,5-diamino-6-(5-phosphono)ribitylamino-4(3H)-pyrimidinone + H+ + H2O => 5-amino-6-(5-phosphoribitylamino)uracil + ammonium in the cytoplasm. 2,5-diamino-6-ribitylamino-4(3H)-pyrimidinone 5'-phosphate deaminase (EC 3.5.4.26, 5.4.99.28), encoded by RIB2.
- 2 H2O + TDP => H+ + 2 phosphate + thiamine in the extracellular. thiamin diphosphatase (EC 3.1.3.2), encoded by PHO3.
- H2O + TMP => phosphate + thiamine in the extracellular. thiamin phosphatase (EC 3.1.3.2), encoded by PHO3.
- D-ribulose 5-phosphate + 3.9683e-05 prot_A0A1G4MCG5 => 2-hydroxy-3-oxobutyl phosphate + formate + H+ in the cytoplasm. 3,4-dihydroxy-2-butanone-4-phosphate synthase (No1), encoded by RIB3.
- 2-hydroxy-3-oxobutyl phosphate + 5-amino-6-(D-ribitylamino)uracil + 0.003655 prot_A0A1G4MJ98 => 6,7-dimethyl-8-(1-D-ribityl)lumazine + 2 H2O + phosphate in the cytoplasm. riboflavin synthase (No1), encoded by RIB4.
- 2 6,7-dimethyl-8-(1-D-ribityl)lumazine => 5-amino-6-(D-ribitylamino)uracil + riboflavin in the cytoplasm. riboflavin synthase (EC 2.5.1.9), encoded by RIB5.

Genes: RIB2, RIB7, PHO5, PHO11, PHO3, PHO12, FAD1, RIB1, RIB5, RIB3, RIB4